Organism: Drosophila melanogaster
EC: 2.7.11.1

## Function
Serine/threonine kinase involved in various developmental processes (PubMed:9601646, PubMed:10587646, PubMed:10962553, PubMed:11740943, PubMed:12172554, PubMed:11872800, PubMed:14525946, PubMed:12893776, PubMed:15466161, PubMed:15712201). During early embryogenesis, acts as a survival protein (PubMed:9601646, PubMed:10962553). During mid-embryogenesis, phosphorylates and activates trh, a transcription factor required for tracheal cell fate determination (PubMed:11740943). Also regulates tracheal cell migration (PubMed:11740943, PubMed:14525946). Later in development, acts downstream of PI3K and Pk61C/PDK1 in the insulin receptor transduction pathway which regulates cell growth and organ size, by phosphorylating and antagonizing FOXO transcription factor (PubMed:10587646, PubMed:10962553, PubMed:11752451, PubMed:12893776, PubMed:25329475, PubMed:29025897, PubMed:24603715). Controls follicle cell size during oogenesis (PubMed:15712201). May also stimulate cell growth by phosphorylating Gig/Tsc2 and inactivating the Tsc complex (PubMed:12172554, PubMed:15466161). Dephosphorylation of 'Ser-586' by Phlpp triggers apoptosis and suppression of tumor growth (PubMed:10962553).

Enzyme or complex: RAC-alpha serine/threonine-protein kinase with phosphorylation  (RAC serine/threonine-protein kinase, Akt1, UniProt Q9VEY7)